MapMan bin: RNA processing > RNA modification > tRNA methylation > tRNA guanosine-methyltransferase (TRM1)
Species: Durio zibethinus
Database: MapMan bin assignment (PLAZA 5.0)
Identifier: 16.5.7.6
Parent bin: RNA processing > RNA modification > tRNA methylation

Genes assigned to this bin (2):
- Duzib133G0617
- Duzib138G0134
